LPS core biosynthesis in Erwinia piriflorinigrans CFBP 5888

Class: Bacterial outer membrane biogenesis. Proteins placed by automatic annotation (unreviewed entries).

Member: ADP-glyceromanno-heptose 6-epimerase (EC 5.1.3.20). Genes: waaD (EPIR_0100, V5Z2Q8)
  ADP-D-glycero-beta-D-manno-heptose = ADP-L-glycero-beta-D-manno-heptose [RHEA:17577]
Member: D-glycero-beta-D-manno-heptose-7-phosphate kinase (EC 2.7.1.167); D-glycero-beta-D-manno-heptose 1-phosphate adenylyltransferase (EC 2.7.7.70). Genes: rfaE (EPIR_0446, V5Z4G2)
  D-glycero-beta-D-manno-heptose 7-phosphate + ATP = D-glycero-beta-D-manno-heptose 1,7-bisphosphate + ADP + H(+) [RHEA:27473]
  D-glycero-beta-D-manno-heptose 1-phosphate + ATP + H(+) = ADP-D-glycero-beta-D-manno-heptose + diphosphate [RHEA:27465]
Member: lipid IVA 3-deoxy-D-manno-octulosonic acid transferase (EC 2.4.99.12); (Kdo)-lipid IVA 3-deoxy-D-manno-octulosonic acid transferase (EC 2.4.99.13). Genes: kdtA (EPIR_0088, V5Z3D3)
  lipid IVA (E. coli) + CMP-3-deoxy-beta-D-manno-octulosonate = alpha-Kdo-(2->6)-lipid IVA (E. coli) + CMP + H(+) [RHEA:28066]
  alpha-Kdo-(2->6)-lipid IVA (E. coli) + CMP-3-deoxy-beta-D-manno-octulosonate = alpha-Kdo-(2->4)-alpha-Kdo-(2->6)-lipid IVA (E. coli) + CMP + H(+) [RHEA:28062]
